Organism: Ananas comosus
Source: MapMan bin assignment (PLAZA 5.0)

Genes assigned to this bin (1):
- Aco010402

MapMan bin: Vesicle trafficking > post-Golgi trafficking > vesicle tethering > GARP/EARP complexes > GARP-specific component VPS54
Identifier: 22.3.4.8.4
Parent bin: Vesicle trafficking > post-Golgi trafficking > vesicle tethering > GARP/EARP complexes
